KDO(2)-lipid A biosynthesis in Vibrio parahaemolyticus RIMD 2210633

Class: Glycolipid biosynthesis. Proteins placed by automatic annotation (unreviewed entries).

Sub-pathway: KDO(2)-lipid A from CMP-3-deoxy-D-manno-octulosonate and lipid IV(A)
Step 3 of 4: Kdo2-lipid IVA acyltransferase (EC 2.3.1.241). Genes: lpxL (VP2509, Q87LU9), lpxL (VP1745, Q87NX3), lpxL (VP0179, Q87T91)
  an alpha-Kdo-(2->4)-alpha-Kdo-(2->6)-lipid IVA + a fatty acyl-[ACP] = an alpha-Kdo-(2->4)-alpha-Kdo-(2->6)-(acyl)-lipid IVA + holo-[ACP] [RHEA:69396]
Step 4 of 4: acyl-Kdo2-lipid IVA acyltransferase (EC 2.3.1.243). Genes: lpxM (VP0213, Q87T57)
  an alpha-Kdo-(2->4)-alpha-Kdo-(2->6)-(acyl)-lipid IVA + a fatty acyl-[ACP] = an alpha-Kdo-(2->4)-alpha-Kdo-(2->6)-lipid A + holo-[ACP] [RHEA:69400]
